Organism: Fibrobacter succinogenes sub succinogenes S85, genome GCF_000024665.1 (Other_Bacteria); 11 of 12 orthologous groups of one pathway present.

- ArgA, N-acetylglutamate synthase (COG1246; EC 2.3.1.1): FISUC_RS04395 (WP_014545628.1, 210 aa), FISUC_RS07530 (WP_014546191.1, 451 aa)
  L-glutamate + acetyl-CoA = N-acetyl-L-glutamate + CoA + H(+)
- ArgJ, Glutamate N-acetyltransferase (ornithine transacetylase) (COG1364; EC 2.3.1.1;EC 2.3.1.35): FISUC_RS01235 (WP_012820087.1, 405 aa)
  L-glutamate + acetyl-CoA = N-acetyl-L-glutamate + CoA + H(+); N(2)-acetyl-L-ornithine + L-glutamate = N-acetyl-L-glutamate + L-ornithine
- ArgB, N-acetylglutamate kinase (COG0548; EC 2.7.2.8): FISUC_RS07530 (WP_014546191.1, 451 aa), FISUC_RS11080 (WP_014546850.1, 263 aa)
  N-acetyl-L-glutamate + ATP = N-acetyl-L-glutamyl 5-phosphate + ADP
- ArgC, N-acetyl-gamma-glutamylphosphate reductase (COG0002; EC 1.2.1.38): FISUC_RS01695 (WP_012820181.1, 321 aa)
  N-acetyl-L-glutamate 5-semialdehyde + phosphate + NADP(+) = N-acetyl-L-glutamyl 5-phosphate + NADPH + H(+)
- ArgD, Acetylornithine aminotransferase (COG4992; EC 2.6.1.11;EC 2.6.1.17): FISUC_RS11085 (WP_015732229.1, 403 aa)
  N(2)-acetyl-L-ornithine + 2-oxoglutarate = N-acetyl-L-glutamate 5-semialdehyde + L-glutamate; N-succinyl-(2S,6S)-2,6-diaminopimelate + 2-oxoglutarate = (S)-2-succinylamino-6-oxoheptanedioate + L-glutamate
- ArgE, Acetylornithine deacetylase (COG0624; EC 3.5.1.16): FISUC_RS00545 (WP_012819950.1, 457 aa)
  N(2)-acetyl-L-ornithine + H2O = L-ornithine + acetate
- CarA, Carbamoylphosphate synthase small subunit (COG0505; EC 6.3.5.5): FISUC_RS14765 (WP_014545043.1, 376 aa)
  hydrogencarbonate + L-glutamine + 2 ATP + H2O = carbamoyl phosphate + L-glutamate + 2 ADP + phosphate + 2 H(+)
- CarB, Carbamoylphosphate synthase large subunit (COG0458; EC 6.3.5.5): FISUC_RS04080 (WP_015731829.1, 889 aa), FISUC_RS04185 (WP_014545589.1, 1072 aa), FISUC_RS13315 (WP_015732366.1, 319 aa), FISUC_RS14770 (WP_014545044.1, 1087 aa)
  hydrogencarbonate + L-glutamine + 2 ATP + H2O = carbamoyl phosphate + L-glutamate + 2 ADP + phosphate + 2 H(+)
- ArgF, Ornithine carbamoyltransferase (COG0078; EC 2.1.3.3): FISUC_RS03095 (WP_014545399.1, 319 aa)
  carbamoyl phosphate + L-ornithine = L-citrulline + phosphate + H(+)
- ArgG, Argininosuccinate synthase (COG0137; EC 6.3.4.5): FISUC_RS03175 (WP_014545414.1, 422 aa)
  L-citrulline + L-aspartate + ATP = 2-(N(omega)-L-arginino)succinate + AMP + diphosphate + H(+)
- ArgH, Argininosuccinate lyase (COG0165; EC 4.3.2.1): FISUC_RS15155 (WP_014545117.1, 467 aa)
  2-(N(omega)-L-arginino)succinate = fumarate + L-arginine
Not found in this genome: ArgD (COG0160)

Pathway or system: Arginine biosynthesis.
